EMBL GEMs Paenibacillus pini JCM 16418: Murein Biosynthesis
Organism: Paenibacillus pini JCM 16418
9 reactions and 5 genes.
The model file names no subsystems; reactions are grouped by the subsystem or pathway that their identifiers have in BiGG, VMH, KEGG or MetaCyc, so a group may be only a fragment of its pathway.

1. N-Acetylneuraminate pyruvate-lyase, EC 2.5.1.56
   N-Acetyl-D-mannosamine + H2O + Phosphoenolpyruvate => N-Acetylneuraminate + Phosphate  (cytosol)

2. Murein D,D-carboxypeptidase (murein5p3p) (periplasm), EC 3.4.16.4
   H2O + Two linked disacharide pentapeptide and tripeptide murein units (uncrosslinked, middle of chain) => D-Alanine + Two linked disacharide tetrapeptide and tripeptide murein units (uncrosslinked, middle of chain)  (periplasm)
   Genes: WP_036650247.1 or WP_081765532.1

3. Murein polymerizing transglycosylase
   2 Undecaprenyl-diphospho-N-acetylmuramoyl-(N-acetylglucosamine)-L-ala-D-glu-meso-2,6-diaminopimeloyl-D-ala-D-ala [cytosol] => 2 H+ [cytosol] + 2 Undecaprenyl diphosphate [cytosol] + Two linked disacharide pentapeptide murein units (uncrosslinked, middle of chain) [periplasm]
   Genes: WP_036646696.1 or WP_036652880.1

4. Murein crosslinking transpeptidase 1A:(A2pm->D-ala) (periplasm)
   Two linked disacharide pentapeptide murein units (uncrosslinked, middle of chain) => D-Alanine + Two disacharide linked murein units, pentapeptide crosslinked tetrapeptide (A2pm->D-ala) (middle of chain)  (periplasm)
   Genes: WP_036649138.1

5. Murein D,D-carboxypeptidase (murein5px4p) (periplasm), EC 3.4.16.4
   H2O + Two disacharide linked murein units, pentapeptide crosslinked tetrapeptide (A2pm->D-ala) (middle of chain) => D-Alanine + Two disacharide linked murein units, tetrapeptide corsslinked tetrapeptide (A2pm->D-ala) (middle of chain)  (periplasm)
   Genes: WP_036650247.1 or WP_081765532.1

6. Murein crosslinking transpeptidase 1B:(A2pm->A2pm) (periplasm)
   Two linked disacharide pentapeptide murein units (uncrosslinked, middle of chain) => D-Alanyl-D-alanine + Two disacharide linked murein units, pentapeptide corsslinked tripeptide (A2pm->A2pm) (middle of chain)  (periplasm)
   Genes: WP_036649138.1

7. Murein L,D-carboxypeptidase (murein5px3p) (periplasm), EC 3.4.17.13
   H2O + Two disacharide linked murein units, pentapeptide corsslinked tripeptide (A2pm->A2pm) (middle of chain) => D-Alanyl-D-alanine + Two disacharide linked murein units, tripeptide crosslinked tripeptide (A2pm->A2pm) (middle of chain)  (periplasm)

8. Murein D,D-carboxypeptidase (murein5p5p) (periplasm), EC 3.4.16.4
   H2O + Two linked disacharide pentapeptide murein units (uncrosslinked, middle of chain) => D-Alanine + Two linked disacharide pentapeptide and tetrapeptide murein units (uncrosslinked, middle of chain)  (periplasm)
   Genes: WP_036650247.1 or WP_081765532.1

9. Murein D,D-carboxypeptidase (murein5p4p) (periplasm), EC 3.4.16.4
   H2O + Two linked disacharide pentapeptide and tetrapeptide murein units (uncrosslinked, middle of chain) => D-Alanine + Two linked disacharide tetrapeptide murein units (uncrosslinked, middle of chain)  (periplasm)
   Genes: WP_036650247.1 or WP_081765532.1

Genes: WP_036649138.1, WP_036650247.1, WP_081765532.1, WP_036646696.1, WP_036652880.1